Pathway: Chloroalkane and chloroalkene degradation - Neisseria gonorrhoeae NCCP11945
KEGG pathway ngk00625
Organism: Neisseria gonorrhoeae NCCP11945 (Prokaryotes > Bacteria > Betaproteobacteria > Neisseria)
Derived from the reference map by orthology, which does not show that the pathway is active here.
Class: Metabolism > Xenobiotics biodegradation and metabolism

## Reactions
  trans-3-Chloro-2-propene-1-ol => trans-3-Chloroallyl aldehyde. trans-3-Chloro-2-propene-1-ol + NAD+ <=> trans-3-Chloroallyl aldehyde + NADH + H+ (R05233, EC 1.1.1.1). Catalysed by S-(hydroxymethyl)glutathione dehydrogenase / alcohol dehydrogenase: NGK_1316, NGK_1317.
  cis-3-Chloro-2-propene-1-ol => cis-3-Chloroallyl aldehyde. cis-3-Chloro-2-propene-1-ol + NAD+ <=> cis-3-Chloroallyl aldehyde + NADH + H+ (R05234, EC 1.1.1.1). Catalysed by S-(hydroxymethyl)glutathione dehydrogenase / alcohol dehydrogenase: NGK_1316, NGK_1317.
